# Exopolysaccharide biosynthesis - Caulobacter vibrioides NA1000
KEGG pathway ccs00543
Organism: Caulobacter vibrioides NA1000 (Prokaryotes > Bacteria > Alphaproteobacteria > Caulobacter)
Projected from a reference pathway through KEGG orthologs, so not all of it need apply to this organism.
Class: Metabolism > Glycan biosynthesis and metabolism

## Genes
* pssY (CCNA_00165): polyisoprenylphosphate hexose-1-phosphotransferase pssY [K03606; EC 2.7.8.31]
* pssZ (CCNA_02467): polyisoprenylphosphate hexose-1-phosphotransferase pssZ [K03606; EC 2.7.8.31]
* CCNA_03998: GT1/WbuB-like N-acetyl-L-fucosamine transferase [K03208]
* hfsE (CCNA_02507): polyisoprenylphosphate hexose-1-phosphotransferase hfsE [K20997]
* CCNA_02734: serine acetyltransferase [K00640; EC 2.3.1.30]
